L-histidine biosynthesis in Psychroflexus gondwanensis ACAM 44

Class: Amino-acid biosynthesis. Proteins placed by automatic annotation (unreviewed entries).

Sub-pathway: L-histidine from 5-phospho-alpha-D-ribose 1-diphosphate
Step 1 of 9: ATP phosphoribosyltransferase (EC 2.4.2.17). Genes: hisG (pgond44_06795, N1X0I9)
  1-(5-phospho-beta-D-ribosyl)-ATP + diphosphate = 5-phospho-alpha-D-ribose 1-diphosphate + ATP [RHEA:18473]
Step 3 of 9: phosphoribosyl-AMP cyclohydrolase (EC 3.5.4.19); phosphoribosyl-ATP diphosphatase (EC 3.6.1.31). Genes: hisI (pgond44_06760, N1WMM5)
  1-(5-phospho-beta-D-ribosyl)-5'-AMP + H2O = 1-(5-phospho-beta-D-ribosyl)-5-[(5-phospho-beta-D-ribosylamino)methylideneamino]imidazole-4-carboxamide [RHEA:20049]
  1-(5-phospho-beta-D-ribosyl)-ATP + H2O = 1-(5-phospho-beta-D-ribosyl)-5'-AMP + diphosphate + H(+) [RHEA:22828]
Step 4 of 9: 1-(5-phosphoribosyl)-5-[(5-phosphoribosylamino)methylideneamino]imidazole-4-carboxamide isomerase (EC 5.3.1.16). Genes: hisA (pgond44_06770, N1X0I5)
  1-(5-phospho-beta-D-ribosyl)-5-[(5-phospho-beta-D-ribosylamino)methylideneamino]imidazole-4-carboxamide = 5-[(5-phospho-1-deoxy-D-ribulos-1-ylimino)methylamino]-1-(5-phospho-beta-D-ribosyl)imidazole-4-carboxamide [RHEA:15469]
Step 5 of 9: imidazole glycerol-phosphate synthase (EC 4.3.2.10). Genes: hisF (pgond44_06765, N1WWH1)
  5-[(5-phospho-1-deoxy-D-ribulos-1-ylimino)methylamino]-1-(5-phospho-beta-D-ribosyl)imidazole-4-carboxamide + L-glutamine = D-erythro-1-(imidazol-4-yl)glycerol 3-phosphate + 5-amino-1-(5-phospho-beta-D-ribosyl)imidazole-4-carboxamide + L-glutamate + H(+) [RHEA:24793]
Step 5 of 9: imidazole glycerol-phosphate synthase (EC 4.3.2.10); glutaminase (EC 3.5.1.2). Genes: hisH (pgond44_06775, N1WWP0)
  5-[(5-phospho-1-deoxy-D-ribulos-1-ylimino)methylamino]-1-(5-phospho-beta-D-ribosyl)imidazole-4-carboxamide + L-glutamine = D-erythro-1-(imidazol-4-yl)glycerol 3-phosphate + 5-amino-1-(5-phospho-beta-D-ribosyl)imidazole-4-carboxamide + L-glutamate + H(+) [RHEA:24793]
  L-glutamine + H2O = L-glutamate + NH4(+) [RHEA:15889]
Step 6 of 9: imidazoleglycerol-phosphate dehydratase (EC 4.2.1.19); histidinol-phosphatase (EC 3.1.3.15). Genes: hisB (pgond44_06780, N1WRD1)
  D-erythro-1-(imidazol-4-yl)glycerol 3-phosphate = 3-(imidazol-4-yl)-2-oxopropyl phosphate + H2O [RHEA:11040]
  L-histidinol phosphate + H2O = L-histidinol + phosphate [RHEA:14465]
Step 7 of 9: histidinol-phosphate transaminase (EC 2.6.1.9). Genes: hisC (pgond44_06785, N1WMN0)
  L-histidinol phosphate + 2-oxoglutarate = 3-(imidazol-4-yl)-2-oxopropyl phosphate + L-glutamate [RHEA:23744]
Step 9 of 9: histidinol dehydrogenase (EC 1.1.1.23). Genes: hisD (pgond44_06790, N1WWH4)
  L-histidinol + 2 NAD(+) + H2O = L-histidine + 2 NADH + 3 H(+) [RHEA:20641]
